Citrate cycle (TCA cycle) - Aphis gossypii (cotton aphid)
KEGG pathway ags00020
Organism: Aphis gossypii (cotton aphid) (Eukaryotes > Animals > Insects > other Insecta)
Genes are placed on KEGG's reference pathway by orthology. The organism may not use every step.
Class: Metabolism > Carbohydrate metabolism

Citrate cycle (TCA cycle, Krebs cycle) (module M00009, complete in this genome)
(1) Acetyl-CoA + Oxaloacetate <=> Citrate. Citrate + CoA <=> Acetyl-CoA + H2O + Oxaloacetate (R00351, EC 2.3.3.1). Catalysed by citrate synthase: kdn (114121795).
(2) Citrate <=> Isocitrate. Citrate <=> cis-Aconitate + H2O (R01325, EC 4.2.1.3). Catalysed by aconitate hydratase: 114124016, 114125834, 126550309, 126550310. Then: Isocitrate <=> cis-Aconitate + H2O (R01900, EC 4.2.1.3). Catalysed by aconitate hydratase: 114124016, 114125834, 126550309, 126550310. Alternatively: Citrate <=> Isocitrate (R01324, EC 4.2.1.3). Catalysed by aconitate hydratase: 114124016, 114125834, 126550309, 126550310.
(3) Isocitrate => 2-Oxoglutarate. Isocitrate + NADP+ <=> Oxalosuccinate + NADPH + H+ (R01899, EC 1.1.1.42). Catalysed by isocitrate dehydrogenase: 114119155, Idh (114129676). Then: Oxalosuccinate <=> 2-Oxoglutarate + CO2 (R00268, EC 1.1.1.42). Catalysed by isocitrate dehydrogenase: 114119155, Idh. Alternatively: Isocitrate + NADP+ <=> 2-Oxoglutarate + CO2 + NADPH + H+ (R00267, EC 1.1.1.42). Catalysed by isocitrate dehydrogenase: 114119155, Idh. Alternatively: Isocitrate + NAD+ <=> 2-Oxoglutarate + CO2 + NADH + H+ (R00709, EC 1.1.1.41). Catalysed by isocitrate dehydrogenase (NAD+): Idh3g (114121534), Idh3a (114123172), 114130477.
(4) 2-Oxoglutarate + Enzyme N6-(lipoyl)lysine => [Dihydrolipoyllysine-residue succinyltransferase] S-succinyldihydrolipoyllysine. 2-Oxoglutarate + Thiamin diphosphate <=> 3-Carboxy-1-hydroxypropyl-ThPP + CO2 (R00621, EC 1.2.4.2). Catalysed by 2-oxoglutarate dehydrogenase E1 component: Nc73EF (114132765). Then: 3-Carboxy-1-hydroxypropyl-ThPP + Enzyme N6-(lipoyl)lysine <=> [Dihydrolipoyllysine-residue succinyltransferase] S-succinyldihydrolipoyllysine + Thiamin diphosphate (R03316, EC 1.2.4.2). Catalysed by 2-oxoglutarate dehydrogenase E1 component: Nc73EF. Alternatively: 2-Oxoglutarate + Enzyme N6-(lipoyl)lysine <=> [Dihydrolipoyllysine-residue succinyltransferase] S-succinyldihydrolipoyllysine + CO2 (R01700, EC 1.2.4.2). Catalysed by 2-oxoglutarate dehydrogenase E1 component: Nc73EF.
(5) [Dihydrolipoyllysine-residue succinyltransferase] S-succinyldihydrolipoyllysine <=> Succinyl-CoA + Enzyme N6-(dihydrolipoyl)lysine. Succinyl-CoA + Enzyme N6-(dihydrolipoyl)lysine <=> CoA + [Dihydrolipoyllysine-residue succinyltransferase] S-succinyldihydrolipoyllysine (R02570, EC 2.3.1.61). Catalysed by 2-oxoglutarate dehydrogenase E2 component (dihydrolipoamide succinyltransferase): 114130770.
(6) Enzyme N6-(dihydrolipoyl)lysine <=> Enzyme N6-(lipoyl)lysine. Enzyme N6-(dihydrolipoyl)lysine + NAD+ <=> Enzyme N6-(lipoyl)lysine + NADH + H+ (R07618, EC 1.8.1.4). Catalysed by dihydrolipoyl dehydrogenase: 114120659.
(7) Succinyl-CoA <=> Succinate. GTP + Succinate + CoA <=> GDP + Orthophosphate + Succinyl-CoA (R00432, EC 6.2.1.4). Catalysed by succinyl-CoA synthetase alpha subunit: Scsalpha1 (114124358); succinyl-CoA synthetase beta subunit: ScsbetaA (114126540), 126551592, 126554880, 126555719. Alternatively: ITP + Succinate + CoA <=> IDP + Orthophosphate + Succinyl-CoA (R00727, EC 6.2.1.4). Catalysed by succinyl-CoA synthetase alpha subunit: Scsalpha1; succinyl-CoA synthetase beta subunit: ScsbetaA, 126551592, 126554880, 126555719.
(8) Succinate <=> Fumarate. Quinone + Succinate <=> Hydroquinone + Fumarate (R02164, EC 1.3.5.1). Catalysed by succinate dehydrogenase (ubiquinone) flavoprotein subunit: SdhA (114131668); succinate dehydrogenase (ubiquinone) iron-sulfur subunit: 114119082; succinate dehydrogenase (ubiquinone) cytochrome b560 subunit: 114124407; succinate dehydrogenase (ubiquinone) membrane anchor subunit: SdhD (114125600).
(9) Fumarate <=> (S)-Malate. (S)-Malate <=> Fumarate + H2O (R01082, EC 4.2.1.2). Catalysed by fumarate hydratase, class II: 114132905.
(10) (S)-Malate <=> Oxaloacetate. (S)-Malate + NAD+ <=> Oxaloacetate + NADH + H+ (R00342, EC 1.1.1.37). Catalysed by malate dehydrogenase: Mdh1 (114126714); malate dehydrogenase: Mdh2 (114126059).

Pyruvate oxidation, pyruvate => acetyl-CoA (module M00307, complete in this genome)
(1) Pyruvate + Thiamin diphosphate => 2-(alpha-Hydroxyethyl)thiamine diphosphate. Pyruvate + Thiamin diphosphate <=> 2-(alpha-Hydroxyethyl)thiamine diphosphate + CO2 (R00014, EC 1.2.4.1). Catalysed by pyruvate dehydrogenase E1 component subunit alpha: 114122671, 114130071; pyruvate dehydrogenase E1 component subunit beta: Pdhb (114123933).
(2) 2-(alpha-Hydroxyethyl)thiamine diphosphate + Enzyme N6-(lipoyl)lysine <=> [Dihydrolipoyllysine-residue acetyltransferase] S-acetyldihydrolipoyllysine + Thiamin diphosphate (R03270, EC 1.2.4.1). Catalysed by pyruvate dehydrogenase E1 component subunit alpha: 114122671, 114130071; pyruvate dehydrogenase E1 component subunit beta: Pdhb.
(3) [Dihydrolipoyllysine-residue acetyltransferase] S-acetyldihydrolipoyllysine <=> Acetyl-CoA + Enzyme N6-(dihydrolipoyl)lysine. Acetyl-CoA + Enzyme N6-(dihydrolipoyl)lysine <=> CoA + [Dihydrolipoyllysine-residue acetyltransferase] S-acetyldihydrolipoyllysine (R02569, EC 2.3.1.12). Catalysed by pyruvate dehydrogenase E2 component (dihydrolipoyllysine-residue acetyltransferase): 114123057, 114127936.
* Alternative to steps 1-3: Pyruvate => Acetyl-CoA. Pyruvate + CoA + NAD+ <=> Acetyl-CoA + CO2 + NADH + H+ (R00209, EC 1.2.1.104). Catalysed by pyruvate dehydrogenase E1 component subunit alpha: 114122671, 114130071; pyruvate dehydrogenase E1 component subunit beta: Pdhb; dihydrolipoyl dehydrogenase: 114120659; pyruvate dehydrogenase E2 component (dihydrolipoyllysine-residue acetyltransferase): 114123057, 114127936.
(4) Enzyme N6-(dihydrolipoyl)lysine <=> Enzyme N6-(lipoyl)lysine. Reaction R07618 (114120659), as in step 6 of module M00009.

Further reactions
* Acetyl-CoA + Oxaloacetate <=> Citrate. ATP + Citrate + CoA <=> ADP + Orthophosphate + Acetyl-CoA + Oxaloacetate (R00352, EC 2.3.3.8). Catalysed by ATP citrate (pro-S)-lyase: ATPCL (114119839).
* Oxaloacetate => Phosphoenolpyruvate. GTP + Oxaloacetate <=> GDP + Phosphoenolpyruvate + CO2 (R00431, EC 4.1.1.32). Catalysed by phosphoenolpyruvate carboxykinase (GTP): 114121272.
* Oxaloacetate => Phosphoenolpyruvate. ITP + Oxaloacetate <=> IDP + Phosphoenolpyruvate + CO2 (R00726, EC 4.1.1.32). Catalysed by phosphoenolpyruvate carboxykinase (GTP): 114121272.
* Pyruvate => Oxaloacetate. ATP + Pyruvate + HCO3- <=> ADP + Orthophosphate + Oxaloacetate (R00344, EC 6.4.1.1). Catalysed by pyruvate carboxylase: PCB (114129044).

Modules complete in this genome
* Citrate cycle, first carbon oxidation, oxaloacetate => 2-oxoglutarate (M00010)
* Citrate cycle, second carbon oxidation, 2-oxoglutarate => oxaloacetate (M00011)
* Gluconeogenesis, oxaloacetate => fructose-6P (M00003)
* Citrate cycle (TCA cycle, Krebs cycle) (M00009)
* Pyruvate oxidation, pyruvate => acetyl-CoA (M00307)
